EMBL GEMs Planococcus rifietoensis M8: genome-scale metabolic model of Planococcus rifietoensis M8
Built automatically with CarveMe from the RefSeq genome (Machado et al. 2018, PMID 30192979).

The model has 1376 reactions, 968 metabolites and 778 genes. Metabolites by compartment: cytosol 675, extracellular space 165, periplasm 128.
The model file names no subsystems; reactions are grouped by the subsystem or pathway that their identifiers have in BiGG, VMH, KEGG or MetaCyc, so a group may be only a fragment of its pathway.

Subsystems (reactions, genes):
- Exchange and demand reactions: 163, 0
- Nucleotide Salvage Pathway: 96, 58
- Cofactor and Prosthetic Group Biosynthesis: 89, 86
- Transport, Inner Membrane: 84, 42
- Transport: 83, 95
- Alternate Carbon Metabolism: 82, 66
- Transport, Outer Membrane Porin: 63, 1
- Glycerophospholipid metabolism: 59, 15
- Cell Envelope Biosynthesis: 53, 33
- Membrane Lipid Metabolism: 45, 22
- Transport, extracellular: 38, 39
- Arginine and proline metabolism: 29, 25
- Inorganic Ion Transport and Metabolism: 27, 11
- Methionine Metabolism: 24, 18
- Reactions with no subsystem: 24, 17
- Amino acids and related molecules: 21, 18
- Tyrosine, Tryptophan, and Phenylalanine Metabolism: 20, 21
- Valine, leucine, and isoleucine metabolism: 19, 18
- Purine and Pyrimidine Biosynthesis: 19, 23
- Glycolysis / Gluconeogenesis: 17, 27
- Threonine and Lysine Metabolism: 14, 16
- Transport, Outer Membrane: 13, 1
- Nucleotides and nucleic acids: 13, 8
- Carbohydrates and related molecules: 13, 11
- Cysteine Metabolism: 12, 17
- Pentose phosphate pathway: 12, 9
- Citric Acid Cycle: 11, 16
- Glycine and Serine Metabolism: 10, 12
- Murein Recycling: 9, 6
- Oxidative Phosphorylation: 9, 17
- Lipids: 7, 13
- Folate Metabolism: 7, 8
- Histidine metabolism: 7, 7
- Valine, leucine and isoleucine degradation: 7, 9
- Anaplerotic Reactions: 7, 7
- 4 hydroxyphenylacetate catabolism: 6, 1
- Pyruvate metabolism: 6, 5
- Lysine metabolism: 6, 4
- Aromatic Compounds Degradation, Toluene Pathway: 5, 4
- Alanine and Aspartate Metabolism: 5, 6
- Glutamate metabolism: 5, 6
- Murein Biosynthesis: 5, 6
- Methylglyoxal Metabolism: 4, 9
- Pyrimidine metabolism: 4, 3
- Fatty acid synthesis: 4, 6
- Phosphate and sulfur: 4, 2
- Nitrogen metabolism: 4, 1
- Fatty Acid Degradation: 3, 8
- Nucleotide Metabolism: 3, 3
- TCA cycle: 3, 4
- Amino Acid Metabolism: 3, 3
- Glycerolipid metabolism: 3, 4
- Butanoate metabolism: 3, 3
- Membrane bioenergetics: 3, 3
- Purine metabolism: 3, 3
- Fatty acid activation: 3, 4
- Glyoxylate and dicarboxylate metabolism: 3, 4
- Glyoxylate Metabolism: 3, 2
- NAD Metabolism: 3, 3
- PHAs Metabolism: 2, 1
- Tyrosine metabolism: 2, 1
- Vitamins and Cofactor Biosynthesis: 2, 2
- Propanoate metabolism: 2, 3
- Redox Metabolism: 2, 2
- Sulfur metabolism: 2, 1
- ATP-driven transport: 2, 3
- Glycine, serine and threonine metabolism: 2, 3
- Aromatic Compounds Degradation, B Ketoadipate pathway: 2, 1
- Aromatic Compound degradation: 2, 1
- Other Amino Acid Metabolism: 2, 2
- Folate biosynthesis: 2, 2
- Riboflavin metabolism: 2, 2
- Polyprenyl Metabolism: 2, 1
- Galactose metabolism: 2, 2
- Central Metabolism: 2, 5
- Biomass and maintenance functions: 2, 3
- Respiration: 2, 2
- Glycogen and sucrose metabolism: 2, 1
- Ubiquinone and other terpenoid-quinone biosynthesis: 1, 1
- Benzoate degradation: 1, 2
- Urea cycle and metabolism of amino groups: 1, 1
- Vitamins & Cofactor Biosynthesis: 1, 1
- Alternate Carbon, Butanediol Metabolism: 1, 3
- Nucleotides: 1, 1
- Purine metabolism (De novo): 1, 2
- Stickland Reaction: 1, 1
- Phenylalanine, tyrosine and tryptophan biosynthesis: 1, 2
- beta-Alanine metabolism: 1, 0
- Other function: 1, 1
- Alternate Carbon and Nitrogen source, Amines and Polyamines Metabolism: 1, 1
- Secondary transporters: 1, 1
- UTP/CTP de novo Synthesis: 1, 1
- Fructose and mannose metabolism: 1, 1
- Energy Metabolism: 1, 0
- One carbon pool by folate: 1, 1
- Glutathione metabolism: 1, 2
- Terpenoid backbone biosynthesis: 1, 1
- Fatty acid elongation: 1, 6
- Channel-type facilitator: 1, 6
- Starch and sucrose metabolism: 1, 2
- Inositol phosphate metabolism: 1, 0
- 1 2 Propanediol Catabolism: 1, 0
- Wood Ljungadhl Pathway: 1, 0
- Nicotinate and nicotinamide metabolism: 1, 1
- Other: 1, 0
- ORN transport: 1, 3
- Putative Transporters: 1, 1
- Vitamin B6 metabolism: 1, 0
- Raffinose Metabolism: 1, 1
- Alanine, aspartate and glutamate metabolism: 1, 1
- Oxidoreduction of electron transfer metabolites: 1, 1
- Cofactor and Prosthetic Group Metabolism: 1, 4
- Glycine, serine, alanine, and threonine metabolism: 1, 1
- Thiamine metabolism: 1, 1
- Tryptophan metabolism: 1, 1
- Aminosugar metabolism: 1, 1

Biomass reaction Biomass reaction: 0.000215957 10-Formyltetrahydrofolate + 0.497466 L-Alanine + 0.000215957 S-Adenosyl-L-methionine + 0.286451 L-Arginine + 0.233442 L-Asparagine + 0.233442 L-Aspartate + 52.4155 ATP + 0.00504062 Calcium + 0.00504062 Chloride + 0.000557809 Coenzyme A + 9.68419e-05 Co2+ + 0.129292 CTP + 0.000686609 Cu2+ + 0.0886878 L-Cysteine + 0.0253397 DATP + 0.0261638 DCTP + 0.0261638 DGTP + 0.0253397 DTTP + 0.000215957 Flavin adenine dinucleotide oxidized + 0.00650293 Fe2+ + 0.00756142 Fe3+ + 0.254849 L-Glutamine + 0.254849 L-Glutamate + 0.59329 Glycine + 0.208303 GTP + 47.0666 H2O + 0.0917461 L-Histidine + 0.281354 L-Isoleucine + 0.189029 Potassium + 0.436303 L-Leucine + 0.332324 L-Lysine + 0.148832 L-Methionine + 0.00840103 Magnesium + 0.000215957 5,10-Methylenetetrahydrofolate + 0.000669178 Mn2+ + 9.68419e-05 Menaquinol 8 + 0.00177318 Nicotinamide adenine dinucleotide + 0.000432883 Nicotinamide adenine dinucleotide phosphate + 0.179414 L-Phenylalanine + 0.214074 L-Proline + 0.000215957 Pyridoxal 5'-phosphate + 0.000215957 Riboflavin + 0.208977 L-Serine + 0.004201 Sulfate + 0.000215957 5,6,7,8-Tetrahydrofolate + 0.000215957 Thiamine diphosphate + 0.245675 L-Threonine + 0.0550478 L-Tryptophan + 0.133541 L-Tyrosine + 0.0968419 Undecaprenyl-diphospho-N-acetylmuramoyl-(N-acetylglucosamine)-L-ala-D-glu-meso-2,6-diaminopimeloyl-D-ala-D-ala + 0.139553 UTP + 0.409798 L-Valine + 0.000330231 Zinc => 52.2462 ADP + 52.2462 H+ + 52.242 Phosphate + 0.749462 Diphosphate